A KEGG organism pathway
Organism: Streptomyces dangxiongensis (Prokaryotes > Bacteria > Actinomycetota > Streptomyces)
The steps and any description are KEGG's general ones. This genome's genes are matched to them by orthology.

Genes
* secY (D9753_14280): preprotein translocase subunit SecY [K03076]
* secE (D9753_14465): preprotein translocase subunit SecE [K03073]
* secG (D9753_26965): preprotein translocase subunit SecG [K03075]
* secD (D9753_29355): protein translocase subunit SecD [K03072]
* secF (D9753_29360): protein translocase subunit SecF [K03074]
* yajC (D9753_29350): preprotein translocase subunit YajC [K03210]
* yidC (D9753_17690): membrane protein insertase YidC [K03217]
* yidC (D9753_22170): membrane protein insertase YidC [K03217]
* secA (D9753_21505): preprotein translocase subunit SecA [K03070; EC 7.4.2.8]
* D9753_10050: signal recognition particle protein [K03106; EC 3.6.5.4]
* ffs (D9753_18460): signal recognition particle sRNA small type [K01983]
* ftsY (D9753_10080): signal recognition particle-docking protein FtsY [K03110]
* D9753_26045: ArsA family ATPase [K01551; EC 7.3.2.7, 7.3.-.-]
* D9753_28710: Sec-independent protein translocase subunit TatA [K03116]
* D9753_12335: Sec-independent protein translocase subunit TatB [K03117]
* tatC (D9753_28715): twin-arginine translocase subunit TatC [K03118]
* lepB (D9753_09990): signal peptidase I [K03100; EC 3.4.21.89]
* lepB (D9753_09995): signal peptidase I [K03100; EC 3.4.21.89]
* lepB (D9753_10005): signal peptidase I [K03100; EC 3.4.21.89]
* lepB (D9753_12520): signal peptidase I [K03100; EC 3.4.21.89]
* D9753_26335: signal peptidase II [K03101; EC 3.4.23.36]

This pathway is Protein export - Streptomyces dangxiongensis.
KEGG pathway sdd03060
Class: Genetic Information Processing > Folding, sorting and degradation
